Fatty acid beta-oxidation in Acinetobacter halotolerans

Class: Lipid metabolism. Proteins placed by automatic annotation (unreviewed entries).

Member: long-chain-acyl-CoA dehydrogenase (EC 1.3.8.8); medium-chain acyl-CoA dehydrogenase (EC 1.3.8.7). Genes: EXE30_15515 (A0A4Q6XEK0)
  a long-chain 2,3-saturated fatty acyl-CoA + oxidized [electron-transfer flavoprotein] + H(+) = a long-chain (2E)-enoyl-CoA + reduced [electron-transfer flavoprotein] [RHEA:17721]
  a medium-chain 2,3-saturated fatty acyl-CoA + oxidized [electron-transfer flavoprotein] + H(+) = a medium-chain (2E)-enoyl-CoA + reduced [electron-transfer flavoprotein] [RHEA:14477]
Member: acetyl-CoA C-acyltransferase (EC 2.3.1.16). Genes: fadA (EXE30_07440, A0A4Q6XJN8)
  an acyl-CoA + acetyl-CoA = a 3-oxoacyl-CoA + CoA [RHEA:21564]
Member: 3-hydroxyacyl-CoA dehydrogenase (EC 1.1.1.35). Genes: EXE30_12415 (A0A4Q6X960), fadB (EXE30_07445, A0A4Q6XIB3)
  a (3S)-3-hydroxyacyl-CoA + NAD(+) = a 3-oxoacyl-CoA + NADH + H(+) [RHEA:22432]
